Glycine biosynthesis in Candidatus Protofrankia datiscae

Class: Amino-acid biosynthesis. Proteins placed by automatic annotation (unreviewed entries).

Sub-pathway: glycine from L-serine
Step 1 of 1: glycine hydroxymethyltransferase (EC 2.1.2.1). Genes: glyA (FsymDg_3853, F8B5Y8)
  (6R)-5,10-methylene-5,6,7,8-tetrahydrofolate + glycine + H2O = (6S)-5,6,7,8-tetrahydrofolate + L-serine [RHEA:15481]
